DNA IR-double strand breaks and cellular response via ATM (part 3 of 3)
Organism: Sus scrofa. WikiPathways WP3959.
This pathway was inferred from Homo sapiens pathway WP3959.gpml (WP3959_r141129) with a 93.0% conversion rate.
Classified as: disease of cellular proliferation; altered double-strand DNA repair pathway; altered programmed cell death pathway; pathway pertinent to DNA replication and repair, cell cycle, maintenance of genomic integrity, RNA and protein biosynthesis

- Liebl J et al. (2010) Cyclin-dependent kinase 5 regulates endothelial cell migration and angiogenesis. J Biol Chem. PMID 20826806
- Freie BW et al. (2004) A role for the Fanconi anemia C protein in maintaining the DNA damage-induced G2 checkpoint. J Biol Chem. PMID 15377654
- Oh HJ et al. (2006) Role of the tumor suppressor RASSF1A in Mst1-mediated apoptosis. Cancer Res. PMID 16510573
- Oluwagbemiga LA et al. (2012) Seventeen years after BRCA1: what is the BRCA mutation status of the breast cancer patients in Africa? - a systematic review. Springerplus. PMID 23519070
- Song MS et al. (2004) The tumour suppressor RASSF1A regulates mitosis by inhibiting the APC-Cdc20 complex. Nat Cell Biol. PMID 14743218
- Matsuoka S et al. (2007) ATM and ATR substrate analysis reveals extensive protein networks responsive to DNA damage. Science. PMID 17525332
- Vermeulen K et al. (2003) The cell cycle: a review of regulation, deregulation and therapeutic targets in cancer. Cell Prolif. PMID 12814430
- Andegeko Y et al. (2001) Nuclear retention of ATM at sites of DNA double strand breaks. J Biol Chem. PMID 11454856
- Takahashi M et al. (1998) Proteolytic activation of PKN by caspase-3 or related protease during apoptosis. Proc Natl Acad Sci U S A. PMID 9751706
- DiTullio RA Jr et al. (2002) 53BP1 functions in an ATM-dependent checkpoint pathway that is constitutively activated in human cancer. Nat Cell Biol. PMID 12447382
- Lalioti V et al. (2010) Cdk5, the multifunctional surveyor. Cell Cycle. PMID 20061803
- Bouligand J et al. (2010) Familial glucocorticoid receptor haploinsufficiency by non-sense mediated mRNA decay, adrenal hyperplasia and apparent mineralocorticoid excess. PLoS One. PMID 21042587
- Sherr CJ (2006) Divorcing ARF and p53: an unsettled case. Nat Rev Cancer. PMID 16915296
- Lee JH et al. (2007) Stabilization and activation of p53 induced by Cdk5 contributes to neuronal cell death. J Cell Sci. PMID 17591690
- Yang SZ et al. (2008) MCPH1/BRIT1 cooperates with E2F1 in the activation of checkpoint, DNA repair and apoptosis. EMBO Rep. PMID 18660752
- Xiao Z et al. (2003) Chk1 mediates S and G2 arrests through Cdc25A degradation in response to DNA-damaging agents. J Biol Chem. PMID 12676925
- Bartek J et al. (2003) Chk1 and Chk2 kinases in checkpoint control and cancer. Cancer Cell. PMID 12781359
- Shiloh Y (2003) ATM and related protein kinases: safeguarding genome integrity. Nat Rev Cancer. PMID 12612651
- van Steensel B et al. (1998) TRF2 protects human telomeres from end-to-end fusions. Cell. PMID 9476899
- Brown AL et al. (1999) A human Cds1-related kinase that functions downstream of ATM protein in the cellular response to DNA damage. Proc Natl Acad Sci USA. PMID 10097108
- Hahnfeldt P et al. (1992) Evolution of DNA damage in irradiated cells. J Math Biol. PMID 1578192
- Matsuoka S et al. (1998) Linkage of ATM to cell cycle regulation by the Chk2 protein kinase. Science. PMID 9836640
- Schuler M et al. (2001) Mechanisms of p53-dependent apoptosis. Biochem Soc Trans. PMID 11709054
- Nourani A et al. (2001) Role of an ING1 growth regulator in transcriptional activation and targeted histone acetylation by the NuA4 complex. Mol Cell Biol. PMID 11604499
- Finn K et al. (2012) Eukaryotic DNA damage checkpoint activation in response to double-strand breaks. Cell Mol Life Sci. PMID 22083606
- Liu VF et al. (1995) Cell cycle checkpoints and repair of ionizing radiation damage. Stem Cells. PMID 7488937
- Doyon Y et al. (2004) The highly conserved and multifunctional NuA4 HAT complex. Curr Opin Genet Dev. PMID 15196461
- Rosen EM (2013) BRCA1 in the DNA damage response and at telomeres. Front Genet. PMID 23802008
- Ye H et al. (2002) Distinct molecular mechanism for initiating TRAF6 signalling. Nature. PMID 12140561
- Tanaka H et al. (2005) DNA damage-induced phosphorylation of the human telomere-associated protein TRF2. Proc Natl Acad Sci U S A. PMID 16223874
- Gross A (2006) BID as a double agent in cell life and death. Cell Cycle. PMID 16582605
- Sedukhina A et al. (2012) [BRCA1 and DNA damage response]. Seikagaku. PMID 22991823
- Gilmore-Hebert M et al. (2010) Interactions of ErbB4 and Kap1 connect the growth factor and DNA damage response pathways. Mol Cancer Res. PMID 20858735
- Trujillo KM et al. (1998) Nuclease activities in a complex of human recombination and DNA repair factors Rad50, Mre11, and p95. J Biol Chem. PMID 9705271
- Lehman AR et al. (1977) The production and repair of double strand breaks in cells from normal humans and from patients with ataxia telangiectasia. Biochim Biophys Acta. PMID 831811
- Park JY et al. (2008) Identification of a novel human Rad51 variant that promotes DNA strand exchange. Nucleic Acids Res. PMID 18417535
- Vasileva A et al. (2013) The DNA damage checkpoint protein RAD9A is essential for male meiosis in the mouse. J Cell Sci. PMID 23788429
- Acehan D et al. (2002) Three-dimensional structure of the apoptosome: implications for assembly, procaspase-9 binding, and activation. Mol. Cell. PMID 11864614
- Kampinga HH et al. (2005) DNA double strand breaks do not play a role in heat-induced cell killing. Cancer Res. PMID 16288057
- Lou Z et al. (2004) MDC1 regulates DNA-PK autophosphorylation in response to DNA damage. J Biol Chem. PMID 15377652
- Wang AT et al. (2015) A Dominant Mutation in Human RAD51 Reveals Its Function in DNA Interstrand Crosslink Repair Independent of Homologous Recombination. Mol Cell. PMID 26253028
- Ahel I et al. (2008) Poly(ADP-ribose)-binding zinc finger motifs in DNA repair/checkpoint proteins. Nature. PMID 18172500
- Hamilton G et al. (2009) ATM regulates a RASSF1A-dependent DNA damage response. Curr Biol. PMID 19962312
- Bhoumik A et al. (2005) ATM-dependent phosphorylation of ATF2 is required for the DNA damage response. Mol Cell. PMID 15916964
- Calzone L et al. (2008) A comprehensive modular map of molecular interactions in RB/E2F pathway. Mol Syst Biol. PMID 18319725
- Firsanov DV et al. (2011) H2AX phosphorylation at the sites of DNA double-strand breaks in cultivated mammalian cells and tissues. Clin Epigenetics. PMID 22704343
- Xu X et al. (2004) Microcephalin is a DNA damage response protein involved in regulation of CHK1 and BRCA1. JBC. PMID 15220350
- Yang J et al. (2003) ATM, ATR and DNA-PK: initiators of the cellular genotoxic stress responses. Carcinogenesis. PMID 12919958
- de Jager M et al. (2001) Human Rad50/Mre11 is a flexible complex that can tether DNA ends. Mol Cell. PMID 11741547
- Ryu MJ et al. (2006) Direct interaction between cohesin complex and DNA replication machinery. Biochem Biophys Res Commun. PMID 16438930
- Yang XH et al. (2006) Checkpoint and coordinated cellular responses to DNA damage. Results Probl Cell Differ. PMID 16903208
- Tanaka T et al. (2007) Cytometry of ATM activation and histone H2AX phosphorylation to estimate extent of DNA damage induced by exogenous agents. Cytometry A. PMID 17622968
- Roots R et al. (1989) The influence of radiation quality on the formation of DNA breaks. Adv Space Res. PMID 11537315
- Xu M et al. (1994) Cyclin A/CDK2 binds directly to E2F-1 and inhibits the DNA-binding activity of E2F-1/DP-1 by phosphorylation. Mol Cel Biol. PMID 7969176
- Moroni MC et al. (2001) Apaf-1 is a transcriptional target for E2F and p53. Nat. Cell Biol.. PMID 11389439
- Jowsey P et al. (2007) Characterisation of the sites of DNA damage-induced 53BP1 phosphorylation catalysed by ATM and ATR. DNA Repair(Amst). PMID 17553757
- Kaufmann WK (1995) Cell cycle checkpoints and DNA repair preserve the stability of the human genome. Cancer Metastasis Rev. PMID 7606819
- Sapountzi V et al. (2006) Cellular functions of TIP60. Int J Biochem Cell Biol. PMID 16698308
- Tong D et al. (2003) Rad52 gene mutations in breast/ovarian cancer families and sporadic ovarian carcinoma patients. Oncol Rep. PMID 12883740
- O'Neill E et al. (2004) Role of the kinase MST2 in suppression of apoptosis by the proto-oncogene product Raf-1. Science. PMID 15618521
- Liu J et al. (2009) Transcriptional dysregulation in NIPBL and cohesin mutant human cells. PLoS Biol. PMID 19468298
- Clerici M et al. (2009) Unusual bipartite mode of interaction between the nonsense-mediated decay factors, UPF1 and UPF2. EMBO J. PMID 19556969
- Chen K et al. (2007) Polymorphic TP53BP1 and TP53 gene interactions associated with risk of squamous cell carcinoma of the head and neck. Clin Cancer Res. PMID 17634560
- Jackson AP et al. (2002) Identification of microcephalin, a protein implicated in determining the size of the human brain. Am J Hum Genet. PMID 12046007
- Harris SL et al. (2005) The p53 pathway: positive and negative feedback loops. Oncogene. PMID 15838523
- Wang SC et al. (2006) Tyrosine phosphorylation controls PCNA function through protein stability. Nat Cell Biol. PMID 17115032
- Iwabuchi K et al. (2003) Potential role for 53BP1 in DNA end-joining repair through direct interaction with DNA. J Biol Chem. PMID 12824158
- Johnson DG et al. (1994) Autoregulatory control of E2F1 expression in response to positive and negative regulators of cell cycle progression. Genes Dev. PMID 7958836
- Poltoratsky VP et al. (1995) Human DNA-activated protein kinase (DNA-PK) is homologous to phosphatidylinositol kinases. J Immunol. PMID 7594449
- Ayrault O et al. (2004) Human Arf tumor suppressor specifically interacts with chromatin containing the promoter of rRNA genes. Oncogene. PMID 15361825
- Hartley KO et al. (1995) DNA-dependent protein kinase catalytic subunit: a relative of phosphatidylinositol 3-kinase and the ataxia telangiectasia gene product. Cell. PMID 7671312
- LeMotte PK et al. (1984) DNA damage induced in human diploid cells by decay of incorporated radionuclides. Cancer Res. PMID 6704953
- Sumara I et al. (2000) Characterization of vertebrate cohesin complexes and their regulation in prophase. J Cell Biol. PMID 11076961
- Baskaran R et al. (1997) Ataxia telangiectasia mutant protein activates c-Abl tyrosine kinase in response to ionizing radiation. Nature. PMID 9168116
- Huang X et al. (2005) DNA damage-induced mitotic catastrophe is mediated by the Chk1-dependent mitotic exit DNA damage checkpoint. Proc Natl Acad Sci U S A. PMID 15650047
- Stokes MP et al. (2007) Profiling of UV-induced ATM/ATR signaling pathways. Proc Natl Acad Sci U S A. PMID 18077418
- Fernandes-Alnemri T et al. (1994) CPP32, a novel human apoptotic protein with homology to Caenorhabditis elegans cell death protein Ced-3 and mammalian interleukin-1 beta-converting enzyme. J Biol. Chem.. PMID 7983002
- White DE et al. (2006) KAP1, a novel substrate for PIKK family members, colocalizes with numerous damage response factors at DNA lesions. Cancer Res. PMID 17178852
- Kaneko H et al. (1997) BLM (the causative gene of Bloom syndrome) protein translocation into the nucleus by a nuclear localization signal. Biochem Biophys Res Commun. PMID 9388480
- Poyurovsky MV et al. (2010) The C terminus of p53 binds the N-terminal domain of MDM2. Nat Struct Mol Biol. PMID 20639885
- Rappold I et al. (2001) Tumor suppressor p53 binding protein 1 (53BP1) is involved in DNA damage-signaling pathways. J Cell Biol. PMID 11331310
- Wang C et al. (2007) Regulation of E2F1 function by the nuclear corepressor KAP1. J Biol Chem. PMID 17704056
- Taleei R et al. . PMID 25813721
- Slee EA et al. (1999) Ordering the cytochrome c-initiated caspase cascade: hierarchical activation of caspases-2, -3, -6, -7, -8, and -10 in a caspase-9-dependent manner. J Cell Biol. PMID 9922454
- Gatei M et al. (2001) Ataxia telangiectasia mutated (ATM) kinase and ATM and Rad3 related kinase mediate phosphorylation of Brca1 at distinct and overlapping sites. In vivo assessment using phospho-specific antibodies. J Biol Chem. PMID 11278964
- Nicholson DW et al. (1995) Identification and inhibition of the ICE/CED-3 protease necessary for mammalian apoptosis. Nature. PMID 7596430
- Eymin B et al. (2001) Human ARF binds E2F1 and inhibits its transcriptional activity. Oncogene. PMID 11314038
- Bahassi EM et al. (2008) The checkpoint kinases Chk1 and Chk2 regulate the functional associations between hBRCA2 and Rad51 in response to DNA damage. Oncogene. PMID 18317453
- Thacker J et al. (1990) DNA-break repair, radioresistance of DNA synthesis, and camptothecin sensitivity in the radiation-sensitive irs mutants: comparisons to ataxia-telangiectasia cells. Mutat Res. PMID 2308592
- Peuscher MH et al. (2011) DNA-damage response and repair activities at uncapped telomeres depend on RNF8. Nat Cell Biol. PMID 21857671
- Mittl PR et al. (1997) Structure of recombinant human CPP32 in complex with the tetrapeptide acetyl-Asp-Val-Ala-Asp fluoromethyl ketone. J Biol Chem. PMID 9045680
- Poinsignon C et al. (2004) Phosphorylation of Artemis following irradiation-induced DNA damage. Eur J Immunol. PMID 15468306
- Wang H et al. (2009) Human RIF1 encodes an anti-apoptotic factor required for DNA repair. Carcinogenesis. PMID 19483192
- Zhang X et al. (2004) Artemis is a phosphorylation target of ATM and ATR and is involved in the G2/M DNA damage checkpoint response. Mol Cell Biol. PMID 15456891
- Liang Y et al. (2016) Monte Carlo simulation of ionizing radiation induced DNA strand breaks utilizing coarse grained high-order chromatin structures. Phys Med Biol. PMID 26675481
- Li X et al. (2007) Role for KAP1 serine 824 phosphorylation and sumoylation/desumoylation switch in regulating KAP1-mediated transcriptional repression. J Biol Chem. PMID 17942393
- Mailand N et al. (2007) RNF8 ubiquitylates histones at DNA double-strand breaks and promotes assembly of repair proteins. Cell. PMID 18001824
- Zhao LY et al. (2004) Negative regulation of p53 functions by Daxx and the involvement of MDM2. J Biol Chem. PMID 15364927
- Wang J et al. (2005) Artemis deficiency confers a DNA double-strand break repair defect and Artemis phosphorylation status is altered by DNA damage and cell cycle progression. DNA Repair (Amst). PMID 15811628
- Hussain S et al. (2004) Direct interaction of FANCD2 with BRCA2 in DNA damage response pathways. Hum Mol Genet. PMID 15115758
- Maya R et al. (2001) ATM-dependent phosphorylation of Mdm2 on serine 395: role in p53 activation by DNA damage. Genes Dev. PMID 11331603
- Bhoumik A et al. (2008) ATF2: a transcription factor that elicits oncogenic or tumor suppressor activities. Cell Cycle. PMID 18677098
- Chen D et al. (2005) ARF-BP1/Mule is a critical mediator of the ARF tumor suppressor. Cell. PMID 15989956
- Savitsky K et al. (1995) A single ataxia telangiectasia gene with a product similar to PI-3 kinase. Science. PMID 7792600
- Callus BA et al. (2006) Association of mammalian sterile twenty kinases, Mst1 and Mst2, with hSalvador via C-terminal coiled-coil domains, leads to its stabilization and phosphorylation. FEBS J. PMID 16930133
- Wong RW et al. (2008) Cohesin subunit SMC1 associates with mitotic microtubules at the spindle pole. Proc Natl Acad Sci USA. PMID 18832153
- Kilili GK et al. (2010) Mammalian Ste20-like kinase (Mst2) indirectly supports Raf-1/ERK pathway activity via maintenance of protein phosphatase-2A catalytic subunit levels and consequent suppression of inhibitory Raf-1 phosphorylation. J Biol Chem. PMID 20212043
- Pützer BM (2007) E2F1 death pathways as targets for cancer therapy. J Cell Mol Med. PMID 17488475
- Andreassen PR et al. (2004) ATR couples FANCD2 monoubiquitination to the DNA-damage response. Genes Dev. PMID 15314022
- Zhao H et al. (2001) ATR-mediated checkpoint pathways regulate phosphorylation and activation of human Chk1. Mol Cell Biol. PMID 11390642
- Price A (1993) The repair of ionising radiation-induced damage to DNA. Semin Cancer Biol. PMID 8513149
- Renshaw SA et al. (2004) Three novel Bid proteins generated by alternative splicing of the human Bid gene. J Biol Chem. PMID 14583606
- Chittenden T et al. (1995) A conserved domain in Bak, distinct from BH1 and BH2, mediates cell death and protein binding functions. EMBO J. PMID 8521816
- Vorechovský I et al. (1996) The ATM gene and susceptibility to breast cancer: analysis of 38 breast tumors reveals no evidence for mutation. Cancer Res. PMID 8665503
- Chen MJ et al. (2001) ATM-dependent phosphorylation of human Rad9 is required for ionizing radiation-induced checkpoint activation. J Biol Chem. PMID 11278446
- Canman CE et al. (1998) Activation of the ATM kinase by ionizing radiation and phosphorylation of p53. Science. PMID 9733515
- Garcia-Cruz R et al. (2010) Dynamics of cohesin proteins REC8, STAG3, SMC1 beta and SMC3 are consistent with a role in sister chromatid cohesion during meiosis in human oocytes. Hum Reprod. PMID 20634189
- Smits VA et al. (2010) Mechanisms of ATR-mediated checkpoint signalling. Front Biosci (Landmark Ed). PMID 20515729
- Doil C et al. (2009) RNF168 binds and amplifies ubiquitin conjugates on damaged chromosomes to allow accumulation of repair proteins. Cell. PMID 19203579
- Sørensen CS et al. (2003) Chk1 regulates the S phase checkpoint by coupling the physiological turnover and ionizing radiation-induced accelerated proteolysis of Cdc25A. Cancer Cell. PMID 12676583
- Cotta-Ramusino C et al. (2011) A DNA damage response screen identifies RHINO, a 9-1-1 and TopBP1 interacting protein required for ATR signaling. Science. PMID 21659603
- Li P et al. (1997) Cytochrome c and dATP-dependent formation of Apaf-1/caspase-9 complex initiates an apoptotic protease cascade. Cell. PMID 9390557
- Zhao L et al. (2003) Cyclin G1 has growth inhibitory activity linked to the ARF-Mdm2-p53 and pRb tumor suppressor pathways. Mol Cancer Res. PMID 12556559
- Jha S et al. (2008) Human Rvb1/Tip49 is required for the histone acetyltransferase activity of Tip60/NuA4 and for the downregulation of phosphorylation on H2AX after DNA damage. Mol Cell Biol. PMID 18285460
- Wang K et al. (1996) BID: a novel BH3 domain-only death aponist. Genes Dev.. PMID 8918887
- Miki Y et al. (1994) A strong candidate for the breast and ovarian cancer susceptibility gene BRCA1. Science. PMID 7545954
- Malladi S et al. (2009) The Apaf-1*procaspase-9 apoptosome complex functions as a proteolytic-based molecular timer. EMBO J. PMID 19494828
- Bhoumik A et al. (2007) ATF2 on the double - activating transcription factor and DNA damage response protein. Pigment Cell Res. PMID 17935492
- Khosravi R et al. (1999) Rapid ATM-dependent phosphorylation of MDM2 precedes p53 accumulation in response to DNA damage. Proc Natl Acad Sci USA. PMID 10611322
- Ou YH et al. (2005) p53 C-terminal phosphorylation by CHK1 and CHK2 participates in the regulation of DNA-damage-induced C-terminal acetylation. Mol Biol Cell. PMID 15659650
- Sanchez Y et al. (1997) Conservation of the Chk1 checkpoint pathway in mammals: linkage of DNA damage to Cdk regulation through Cdc25. Science. PMID 9278511
- Vignard J et al. . PMID 23849169
- Yuan J et al. (2010) Focus on histone variant H2AX: to be or not to be. FEBS Lett. PMID 20493860
- Turowski P et al. (2003) Functional cdc25C dual-specificity phosphatase is required for S-phase entry in human cells. Mol Biol Cell. PMID 12857880
- Ohashi A et al. (2005) Fanconi anemia complementation group D2 (FANCD2) functions independently of BRCA2- and RAD51-associated homologous recombination in response to DNA damage. J Biol Chem. PMID 15671039
- Stewart GS et al. (2003) MDC1 is a mediator of the mammalian DNA damage checkpoint. Nature. PMID 12607005
- Itahana K et al. (2003) Tumor suppressor ARF degrades B23, a nucleolar protein involved in ribosome biogenesis and cell proliferation. Mol Cell. PMID 14636574
- Khanna KK et al. (1993) Ionizing radiation and UV induction of p53 protein by different pathways in ataxia-telangiectasia cells. Oncogene. PMID 8247533
- Rasio D et al. (1995) Genomic organization of the ATM locus involved in ataxia-telangiectasia. Cancer Res. PMID 8521392
- Friedman JR et al. (1996) KAP-1, a novel corepressor for the highly conserved KRAB repression domain. Genes Dev. PMID 8769649
- Anne SL et al. (2007) Phosphorylation of huntingtin by cyclin-dependent kinase 5 is induced by DNA damage and regulates wild-type and mutant huntingtin toxicity in neurons. J Neurosci. PMID 17611284
- Iida S et al. (2004) Tumor suppressor WARTS ensures genomic integrity by regulating both mitotic progression and G1 tetraploidy checkpoint function. Oncogene. PMID 15122335
- Potokar M et al. (2003) Apoptosis triggered redistribution of caspase-9 from cytoplasm to mitochondria. FEBS Lett.. PMID 12782307
- Kagawa W et al. (2002) Crystal structure of the homologous-pairing domain from the human Rad52 recombinase in the undecameric form. Mol Cell. PMID 12191481
- Li Y et al. (2009) HSSB1 and hSSB2 form similar multiprotein complexes that participate in DNA damage response. J Biol Chem. PMID 19605351
- Honda R et al. (1997) Oncoprotein MDM2 is a ubiquitin ligase E3 for tumor suppressor p53. FEBS Lett. PMID 9450543
- Branzei D et al. (2008) Regulation of DNA repair throughout the cell cycle. Nat Rev Mol Cell Biol. PMID 18285803
- Yavuzer U et al. (1998) DNA end-independent activation of DNA-PK mediated via association with the DNA-binding protein C1D. Genes Dev. PMID 9679063
- Kamer I et al. (2005) Proapoptotic BID is an ATM effector in the DNA-damage response. Cell. PMID 16122426
- Deng L et al. (2000) Activation of the IkappaB kinase complex by TRAF6 requires a dimeric ubiquitin-conjugating enzyme complex and a unique polyubiquitin chain. Cell. PMID 11057907
- Allard S et al. (1999) NuA4, an essential transcription adaptor/histone H4 acetyltransferase complex containing Esa1p and the ATM-related cofactor Tra1p. EMBO J. PMID 10487762
- Ma Y et al. (2005) The Artemis:DNA-PKcs endonuclease cleaves DNA loops, flaps, and gaps. DNA Repair (Amst). PMID 15936993
- Suzuki M et al. (2000) Structure of Bax: coregulation of dimer formation and intracellular localization. Cell. PMID 11106734
- Hisanaga S et al. (2010) Regulation and role of cyclin-dependent kinase activity in neuronal survival and death. J Neurochem. PMID 21044075
- Langland G et al. (2002) The BLM helicase is necessary for normal DNA double-strand break repair. Cancer Res. PMID 12019152
- Taniguchi T et al. (2002) Convergence of the fanconi anemia and ataxia telangiectasia signaling pathways. Cell. PMID 12086603
- Zhao B et al. (2007) Inactivation of YAP oncoprotein by the Hippo pathway is involved in cell contact inhibition and tissue growth control. Genes Dev. PMID 17974916
- Buheitel J et al. (2013) Prophase pathway-dependent removal of cohesin from human chromosomes requires opening of the Smc3-Scc1 gate. EMBO J. PMID 23361318
- Naim V et al. (2009) The FANC pathway and BLM collaborate during mitosis to prevent micro-nucleation and chromosome abnormalities. Nat Cell Biol. PMID 19465921
- Zhong X et al. (2006) Microcephalin encodes a centrosomal protein. Cell Cycle. PMID 16479174
- Goldberg M et al. (2003) MDC1 is required for the intra-S-phase DNA damage checkpoint. Nature. PMID 12607003
- Ma Z et al. (2013) Knocking down SMC1A inhibits growth and leads to G2/M arrest in human glioma cells. Int J Clin Exp Pathol. PMID 23638217
- Chen BP et al. (2007) Ataxia telangiectasia mutated (ATM) is essential for DNA-PKcs phosphorylations at the Thr-2609 cluster upon DNA double strand break. J Biol Chem. PMID 17189255
- Holmberg CI et al. (2001) Phosphorylation of serine 230 promotes inducible transcriptional activity of heat shock factor 1. EMBO J. PMID 11447121
- Esposti MD (2002) The roles of Bid. Apoptosis. PMID 12207176
- Müller B et al. (2007) DNA-activated protein kinase functions in a newly observed S phase checkpoint that links histone mRNA abundance with DNA replication. J Cell Biol. PMID 18158334
- Richard DJ et al. (2008) Single-stranded DNA-binding protein hSSB1 is critical for genomic stability. Nature. PMID 18449195
- Tian B et al. (2009) Phosphorylation of ATM by Cdk5 mediates DNA damage signalling and regulates neuronal death. Nat Cell Biol. PMID 19151707
- Genschel J et al. (2002) Human exonuclease I is required for 5' and 3' mismatch repair. J Biol Chem. PMID 11809771
- Liu Q et al. (2000) Chk1 is an essential kinase that is regulated by Atr and required for the G(2)/M DNA damage checkpoint. Genes Dev. PMID 10859164
- Affar EB et al. (2001) Caspase-3-mediated processing of poly(ADP-ribose) glycohydrolase during apoptosis. J Biol Chem. PMID 11053413
- Cartron PF et al. (2004) The first alpha helix of Bax plays a necessary role in its ligand-induced activation by the BH3-only proteins Bid and PUMA. Mol Cell. PMID 15574335
- Genschel J et al. (2003) Mechanism of 5'-directed excision in human mismatch repair. Mol Cell. PMID 14636568
- Furukawa Y et al. (2002) Apaf-1 is a mediator of E2F-1-induced apoptosis. J. Biol. Chem.. PMID 12149244
- Kurumizaka H et al. (1999) Human Rad51 amino acid residues required for Rad52 binding. J Mol Biol. PMID 10448035
- Savitsky K et al. (1995) The complete sequence of the coding region of the ATM gene reveals similarity to cell cycle regulators in different species. Hum Mol Genet. PMID 8589678